FMN biosynthesis in Heligmosomoides polygyrus

Class: Cofactor biosynthesis. Proteins placed by automatic annotation (unreviewed entries).

Other members. Genes: A0A183F9H0
